Organism: Aethionema arabicum
Source: PlantRegMap
Method: promoter scan with the factor's binding motif, no further support

Genes with the motif in their promoter (127):
AA8G00278, AA93G00086, AA32G01110, AA31G00074, AA96G00067, AA32G00019, AA32G00998, AA2G00099, AA39G00239, AA21G00568, AA123G00062, AA13G00122, AA57G00266, AA53G00821, AA21G00052, AA60G00150, AA26G00801, AA21G00266, AA44G00546, AA32G00425, AA123G00064, AA331G00005, AA17G00117, AA33G00288, AA53G00300,
AA25G00151, AA53G00818, AA43G00107, AA53G01337, AA33G00130, AA4G00048, AA53G00764, AA26G00719, AA31G00096, AA93G00066, AA74G00026, AA10G00383, AA64G00001, AA39G00811, AA87G00284, AA21G00314, AA8G00203, AA65G00160, AA87G00016, AA13G00121, AA57G00206, AA44G00586, AA26G00581, AA32G00633, AA61G00369,
AA8G00035, AA9G00194, AA32G00518, AA39G00506, AA32G00428, AA93G00170, AA144G00009, AA26G00517, AA53G00261, AA57G00447, AA17G00066, AA53G00415, AA4G00219, AA198G00017, AA39G00252, AA53G00843, AA39G00703, AA38G00006, AA32G00242, AA5G00244, AA61G00558, AA26G00341, AA31G00588, AA43G00018, AA10G00408,
AA65G00061, AA33G00289, AA10G00474, AA8G00247, AA21G00567, AA32G00377, AA65G00262, AA166G00001, AA32G00671, AA18G00215, AA57G00425, AA34G00005, AA103G00001, AA27G00203, AA4G00047, AA61G00259, AA39G00020, AA77G00015, AA17G00030, AA21G00318, AA32G00430, AA57G00218, AA210G00003, AA32G00726, AA26G00336,
AA26G00372, AA53G01126, AA65G00071, AA81G00036, AA53G00036, AA87G00153, AA87G00332, AA32G01171, AA26G00479, AA491G00001, AA53G01111, AA130G00005, AA16G00017, AA2G00209, AA447G00006, AA21G00083, AA369G00004, AA53G01161, AA39G00321, AA19G00344, AA7G00149, AA65G00004, AA491G00007, AA26G00798, AA21G00188,
AA5G00077, AA53G01272

Regulon: AA55G00037 targets
